Cellular respiration > oxidative phosphorylation > NADH dehydrogenase complex > assembly > assembly factor (NDUFAF3)
Physcomitrium patens, MapMan bin assignment (MapMan store resource 542)

Identifier: 2.4.1.5.4
Parent bin: Cellular respiration > oxidative phosphorylation > NADH dehydrogenase complex > assembly

Genes assigned to this bin (1):
- pp3c12_4990v3.1
